L-phenylalanine biosynthesis in Galactobacter caseinivorans

Class: Amino-acid biosynthesis. Proteins placed by automatic annotation (unreviewed entries).

Sub-pathway: phenylpyruvate from prephenate
Step 1 of 1: prephenate dehydratase (EC 4.2.1.51). Genes: pheA (DWQ67_07290, A0A496PIH0)
  prephenate + H(+) = 3-phenylpyruvate + CO2 + H2O [RHEA:21648]
